Organism: Dialister massiliensis Marseille-P5638, genome GCF_900343095.1 (Negativicutes); 22 of 26 orthologous groups of one pathway present.

- AlaS, Alanyl-tRNA synthetase (COG0013; EC 6.1.1.7): DHT67_RS00800 (WP_108849663.1, 869 aa), DHT67_RS10205 (WP_108850795.1, 388 aa)
  tRNA(Ala) + L-alanine + ATP = L-alanyl-tRNA(Ala) + AMP + diphosphate
- ArgS, Arginyl-tRNA synthetase (COG0018; EC 6.1.1.19): DHT67_RS06985 (WP_108850385.1, 555 aa)
  tRNA(Arg) + L-arginine + ATP = L-arginyl-tRNA(Arg) + AMP + diphosphate
- AspS, Aspartyl-tRNA synthetase (COG0173; EC 6.1.1.12): DHT67_RS01835 (WP_022381880.1, 604 aa)
  tRNA(Asp) + L-aspartate + ATP = L-aspartyl-tRNA(Asp) + AMP + diphosphate
- CysS, Cysteinyl-tRNA synthetase (COG0215; EC 6.1.1.16): DHT67_RS02505 (WP_108849833.1, 481 aa)
  tRNA(Cys) + L-cysteine + ATP = L-cysteinyl-tRNA(Cys) + AMP + diphosphate
- GatA, Asp-tRNAAsn/Glu-tRNAGln amidotransferase A subunit or related amidase (COG0154; EC 6.3.5.7): DHT67_RS00690 (WP_108849651.1, 485 aa)
  L-glutamyl-tRNA(Gln) + L-glutamine + ATP + H2O = L-glutaminyl-tRNA(Gln) + L-glutamate + ADP + phosphate + H(+)
- GatB, Asp-tRNAAsn/Glu-tRNAGln amidotransferase B subunit (COG0064): DHT67_RS00695 (WP_022382418.1, 481 aa)
- GatC, Asp-tRNAAsn/Glu-tRNAGln amidotransferase C subunit (COG0721): DHT67_RS00685 (WP_022382420.1, 94 aa)
- GlyS, Glycyl-tRNA synthetase beta subunit (COG0751; EC 6.1.1.14): DHT67_RS03310 (WP_108849934.1, 683 aa)
  tRNA(Gly) + glycine + ATP = glycyl-tRNA(Gly) + AMP + diphosphate
- GlyQ, Glycyl-tRNA synthetase alpha subunit (COG0752; EC 6.1.1.14): DHT67_RS03315 (WP_108849935.1, 294 aa)
  tRNA(Gly) + glycine + ATP = glycyl-tRNA(Gly) + AMP + diphosphate
- HisS, Histidyl-tRNA synthetase (COG0124; EC 6.1.1.21): DHT67_RS01840 (WP_108849773.1, 420 aa)
  tRNA(His) + L-histidine + ATP = L-histidyl-tRNA(His) + AMP + diphosphate + H(+)
- IleS, Isoleucyl-tRNA synthetase (COG0060; EC 6.1.1.5): DHT67_RS05585 (WP_108850185.1, 954 aa)
  tRNA(Ile) + L-isoleucine + ATP = L-isoleucyl-tRNA(Ile) + AMP + diphosphate
- LeuS, Leucyl-tRNA synthetase (COG0495; EC 6.1.1.4): DHT67_RS00530 (WP_108849630.1, 822 aa)
  tRNA(Leu) + L-leucine + ATP = L-leucyl-tRNA(Leu) + AMP + diphosphate
- LysU, Lysyl-tRNA synthetase (class II) (COG1190; EC 6.1.1.6): DHT67_RS09780 (WP_108850753.1, 655 aa)
  tRNA(Lys) + L-lysine + ATP = L-lysyl-tRNA(Lys) + AMP + diphosphate
- MetG, Methionyl-tRNA synthetase (COG0143; EC 6.1.1.10): DHT67_RS02265 (WP_022382724.1, 656 aa)
  tRNA(Met) + L-methionine + ATP = L-methionyl-tRNA(Met) + AMP + diphosphate
- PheS, Phenylalanyl-tRNA synthetase alpha subunit (COG0016; EC 6.1.1.20): DHT67_RS01920 (WP_108849782.1, 405 aa)
  tRNA(Phe) + L-phenylalanine + ATP = L-phenylalanyl-tRNA(Phe) + AMP + diphosphate + H(+)
- PheT, Phenylalanyl-tRNA synthetase beta subunit (COG0072; EC 6.1.1.20): DHT67_RS01915 (WP_108849781.1, 823 aa)
  tRNA(Phe) + L-phenylalanine + ATP = L-phenylalanyl-tRNA(Phe) + AMP + diphosphate + H(+)
- ProS, Prolyl-tRNA synthetase (COG0442; EC 6.1.1.15): DHT67_RS00885 (WP_108849673.1, 574 aa)
  tRNA(Pro) + L-proline + ATP = L-prolyl-tRNA(Pro) + AMP + diphosphate
- SerS, Seryl-tRNA synthetase (COG0172; EC 6.1.1.11): DHT67_RS00755 (WP_022382214.1, 430 aa)
  (1) tRNA(Ser) + L-serine + ATP = L-seryl-tRNA(Ser) + AMP + diphosphate + H(+). (2) tRNA(Sec) + L-serine + ATP = L-seryl-tRNA(Sec) + AMP + diphosphate + H(+)
- TrpS, Tryptophanyl-tRNA synthetase (COG0180; EC 6.1.1.2): DHT67_RS02560 (WP_108849841.1, 331 aa)
  tRNA(Trp) + L-tryptophan + ATP = L-tryptophyl-tRNA(Trp) + AMP + diphosphate + H(+)
- TyrS, Tyrosyl-tRNA synthetase (COG0162; EC 6.1.1.1): DHT67_RS04865 (WP_108850091.1, 416 aa)
  tRNA(Tyr) + L-tyrosine + ATP = L-tyrosyl-tRNA(Tyr) + AMP + diphosphate + H(+)
- ThrS, Threonyl-tRNA synthetase (COG0441; EC 6.1.1.3): DHT67_RS02130 (WP_022382199.1, 635 aa)
  tRNA(Thr) + L-threonine + ATP = L-threonyl-tRNA(Thr) + AMP + diphosphate + H(+)
- ValS, Valyl-tRNA synthetase (COG0525; EC 6.1.1.9): DHT67_RS02540 (WP_108849837.1, 885 aa)
  tRNA(Val) + L-valine + ATP = L-valyl-tRNA(Val) + AMP + diphosphate
Not found in this genome: AsnS (COG0017), GRS1 (COG0423), LysS (COG1384), SepRS (COG2024)

Pathway or system: Aminoacyl-tRNA synthetases.
